Organism: Liquorilactobacillus hordei DSM 19519. Proteins placed by automatic annotation (unreviewed entries).

Other members. Genes: efp (FC92_GL002059, A0A0R1MHG0), efp (FC92_GL000118, A0A0R1MXT7)

Pathway: polypeptide chain elongation (protein biosynthesis) in Liquorilactobacillus hordei DSM 19519.
